# Glycosaminoglycan biosynthesis - heparan sulfate / heparin - Haliaeetus albicilla (white-tailed eagle)
KEGG pathway hald00534
Organism: Haliaeetus albicilla (white-tailed eagle) (Eukaryotes > Animals > Birds > Accipitriformes)
The steps and any description are KEGG's general ones. This genome's genes are matched to them by orthology.
Class: Metabolism > Glycan biosynthesis and metabolism

Glycosaminoglycan biosynthesis, linkage tetrasaccharide (module M00057, partly present):
1) [Protein]-L-serine => (Xyl)1 (Ser)1. UDP-D-xylose + [Protein]-L-serine <=> UDP + G00154 (R05925, EC 2.4.2.26). Catalysed by protein xylosyltransferase: XYLT2 (104317264).
2) (Xyl)1 (Ser)1 => (Gal)1 (Xyl)1 (Ser)1. UDP-D-galactose + G00154 <=> UDP + G00155 (R05926, EC 2.4.1.133). Catalysed by xylosylprotein 4-beta-galactosyltransferase: B4GALT7 (104312063).
3) (Gal)1 (Xyl)1 (Ser)1 => (Gal)2 (Xyl)1 (Ser)1. UDP-D-galactose + G00155 <=> UDP + G00156 (R05927, EC 2.4.1.134). Catalysed by galactosylxylosylprotein 3-beta-galactosyltransferase: B3GALT6 (104312985).
4) (Gal)2 (Xyl)1 (Ser)1 => (Gal)2 (GlcA)1 (Xyl)1 (Ser)1. Reaction R05928. No gene is listed for this step.

Glycosaminoglycan biosynthesis, heparan sulfate backbone (module M00059, partly present):
1) (Gal)2 (GlcA)1 (Xyl)1 (Ser)1 => (Gal)2 (GlcA)1 (GlcNAc)1 (Xyl)1 (Ser)1. UDP-N-acetyl-D-glucosamine + G00157 <=> UDP + G00162 (R05930, EC 2.4.1.223). Catalysed by alpha-1,4-N-acetylglucosaminyltransferase EXTL2: EXTL2 (104312732); alpha-1,4-N-acetylglucosaminyltransferase EXTL3: EXTL3 (104321672).
2) (Gal)2 (GlcA)1 (GlcNAc)1 (Xyl)1 (Ser)1 => (Gal)2 (GlcA)2 (GlcNAc)1 (Xyl)1 (Ser)1. Reaction R05935. No gene is listed for this step.
3) (Gal)2 (GlcA)2 (GlcNAc)1 (Xyl)1 (Ser)1 => (Gal)2 (GlcA)2 (GlcNAc)2 (Xyl)1 (Ser)1. UDP-N-acetyl-D-glucosamine + G00163 <=> UDP + G00164 (R05936, EC 2.4.1.224). Catalysed by alpha-1,4-N-acetylglucosaminyltransferase EXTL3: EXTL3.

Other genes on the map:
  NDST1 (104316934): LOW QUALITY PROTEIN: bifunctional heparan sulfate N-deacetylase/N-sulfotransferase 1 [K02576; EC 3.5.1.-, 2.8.2.8]
  NDST2 (104311118): bifunctional heparan sulfate N-deacetylase/N-sulfotransferase 2 isoform X1 [K02577; EC 3.5.1.-, 2.8.2.8]
  104316988: bifunctional heparan sulfate N-deacetylase/N-sulfotransferase 3 [K02578; EC 3.5.1.-, 2.8.2.8]
  NDST4 (104324816): bifunctional heparan sulfate N-deacetylase/N-sulfotransferase 4 [K02579; EC 3.5.1.-, 2.8.2.8]
  GLCE (104325661): LOW QUALITY PROTEIN: D-glucuronyl C5-epimerase [K01793; EC 5.1.3.17]
  HS2ST1 (104311430): heparan sulfate 2-O-sulfotransferase 1 [K02513; EC 2.8.2.-]
  HS6ST1 (104320224): heparan-sulfate 6-O-sulfotransferase 1 [K02514; EC 2.8.2.-]
  HS6ST3 (104314600): heparan-sulfate 6-O-sulfotransferase 3 [K08103; EC 2.8.2.-]
  HS3ST1 (104319694): heparan sulfate glucosamine 3-O-sulfotransferase 1 [K01024; EC 2.8.2.23]
  104315795: heparan sulfate glucosamine 3-O-sulfotransferase 1-like [K01024; EC 2.8.2.23]
  HS3ST5 (104312480): heparan sulfate glucosamine 3-O-sulfotransferase 5 [K08104; EC 2.8.2.23]
